Organism: 'Nostoc azollae' 0708. Proteins placed by automatic annotation (unreviewed entries).

Sub-pathway: AMP from IMP
Step 1 of 2: adenylosuccinate synthase (EC 6.3.4.4). Genes: purA (Aazo_3524, D7E3G3)
  IMP + L-aspartate + GTP = N(6)-(1,2-dicarboxyethyl)-AMP + GDP + phosphate + 2 H(+) [RHEA:15753]
Step 2 of 2: adenylosuccinate lyase (EC 4.3.2.2). Genes: Aazo_2094 (D7DWW2)
  N(6)-(1,2-dicarboxyethyl)-AMP = fumarate + AMP [RHEA:16853]
  (2S)-2-[5-amino-1-(5-phospho-beta-D-ribosyl)imidazole-4-carboxamido]succinate = 5-amino-1-(5-phospho-beta-D-ribosyl)imidazole-4-carboxamide + fumarate [RHEA:23920]

Pathway: AMP biosynthesis via de novo pathway (purine metabolism) in 'Nostoc azollae' 0708.
